Menaquinone biosynthesis in Maribacter aurantiacus

Class: Quinol/quinone metabolism. Proteins placed by automatic annotation (unreviewed entries).

Sub-pathway: menaquinol from 1,4-dihydroxy-2-naphthoate
Step 1 of 2: 1,4-dihydroxy-2-naphthoate polyprenyltransferase (EC 2.5.1.74). Genes: menA (FEK29_10205, A0A5R8M4U9)
  an all-trans-polyprenyl diphosphate + 1,4-dihydroxy-2-naphthoate + H(+) = a 2-demethylmenaquinol + CO2 + diphosphate [RHEA:26478]
Step 2 of 2: demethylmenaquinone methyltransferase (EC 2.1.1.163). Genes: ubiE (FEK29_15590, A0A5R8LZ66)
  a 2-demethylmenaquinol + S-adenosyl-L-methionine = a menaquinol + S-adenosyl-L-homocysteine + H(+) [RHEA:42640]

Not placed at a step:
Member: 2-succinyl-5-enolpyruvyl-6-hydroxy-3-cyclohexene-1-carboxylic-acid synthase (EC 2.2.1.9). Genes: menD (FEK29_10185, A0A5R8M4W7)
  isochorismate + 2-oxoglutarate + H(+) = 5-enolpyruvoyl-6-hydroxy-2-succinyl-cyclohex-3-ene-1-carboxylate + CO2 [RHEA:25593]
Member: 1,4-dihydroxy-2-naphthoyl-CoA synthase (EC 4.1.3.36). Genes: menB (FEK29_12875, A0A5R8M2X0)
  2-succinylbenzoyl-CoA + H(+) = 1,4-dihydroxy-2-naphthoyl-CoA + H2O [RHEA:26562]
